Pathway: Carbon fixation in photosynthetic organisms - Chlamydophila parapsittaci
KEGG pathway cpaa00710
Organism: Chlamydophila parapsittaci (Prokaryotes > Bacteria > Chlamydiota > Chlamydia)
Genes are placed on KEGG's reference pathway by orthology. The organism may not use every step.
Only part of this genome's gene assignments is listed here.
Class: Metabolism > Energy metabolism

Reactions
3-Phospho-D-glyceroyl phosphate => D-Glyceraldehyde 3-phosphate. D-Glyceraldehyde 3-phosphate + Orthophosphate + NAD+ <=> 3-Phospho-D-glyceroyl phosphate + NADH + H+ (R01061, EC 1.2.1.12). Catalysed by glyceraldehyde 3-phosphate dehydrogenase (phosphorylating): gap (FI836_03295).
D-Erythrose 4-phosphate + D-Fructose 6-phosphate => Sedoheptulose 7-phosphate + D-Glyceraldehyde 3-phosphate. Sedoheptulose 7-phosphate + D-Glyceraldehyde 3-phosphate <=> D-Erythrose 4-phosphate + D-Fructose 6-phosphate (R08575, EC 2.2.1.2). Catalysed by transaldolase: tal (FI836_01015).
D-Ribose 5-phosphate <=> D-Ribulose 5-phosphate (R01056, EC 5.3.1.6). Catalysed by ribose 5-phosphate isomerase A: rpiA (FI836_00745).
D-Xylulose 5-phosphate => D-Ribulose 5-phosphate. D-Ribulose 5-phosphate <=> D-Xylulose 5-phosphate (R01529, EC 5.1.3.1). Catalysed by ribulose-phosphate 3-epimerase: rpe (FI836_00405).
Oxaloacetate => (S)-Malate. (S)-Malate + NAD+ <=> Oxaloacetate + NADH + H+ (R00342, EC 1.1.1.37). Catalysed by malate dehydrogenase: FI836_01245.
